Organism: Ruminiclostridium cellobioparum subsp. termitidis CT1112. Proteins placed by automatic annotation (unreviewed entries).

Sub-pathway: D-glyceraldehyde 3-phosphate and glycerone phosphate from D-glucose
Step 1 of 4: hexokinase (EC 2.7.1.1). Genes: CTER_3950 (S0FGN9)
  D-fructose + ATP = D-fructose 6-phosphate + ADP + H(+) [RHEA:16125]
Step 2 of 4: glucose-6-phosphate isomerase (EC 5.3.1.9). Genes: pgi (CTER_3865, S0FGW2), CTER_1604 (S0FQ48)
  alpha-D-glucose 6-phosphate = beta-D-fructose 6-phosphate [RHEA:11816]
Step 3 of 4: diphosphate--fructose-6-phosphate 1-phosphotransferase (EC 2.7.1.90). Genes: pfp (CTER_5379, S0FGW6), pfp (CTER_4719, S0FMU2)
  beta-D-fructose 6-phosphate + diphosphate = beta-D-fructose 1,6-bisphosphate + phosphate + H(+) [RHEA:13613]
Step 3 of 4: 6-phosphofructokinase (EC 2.7.1.11). Genes: pfkA (CTER_0067, S0FQU7)
  beta-D-fructose 6-phosphate + ATP = beta-D-fructose 1,6-bisphosphate + ADP + H(+) [RHEA:16109]
Step 4 of 4: fructose-bisphosphate aldolase (EC 4.1.2.13). Genes: fda (CTER_1264, S0FTN7)
  beta-D-fructose 1,6-bisphosphate = D-glyceraldehyde 3-phosphate + dihydroxyacetone phosphate [RHEA:14729]

Sub-pathway: D-glyceraldehyde 3-phosphate from glycerone phosphate
Step 1 of 1: triose-phosphate isomerase (EC 5.3.1.1). Genes: CTER_5375 (S0FGT6), CTER_1845 (S0FJC5)
  D-glyceraldehyde 3-phosphate = dihydroxyacetone phosphate [RHEA:18585]

Sub-pathway: pyruvate from D-glyceraldehyde 3-phosphate
Step 2 of 5: phosphoglycerate kinase (EC 2.7.2.3); triose-phosphate isomerase (EC 5.3.1.1). Genes: pgk (CTER_4786, S0FHS1)
  (2R)-3-phosphoglycerate + ATP = (2R)-3-phospho-glyceroyl phosphate + ADP [RHEA:14801]
  D-glyceraldehyde 3-phosphate = dihydroxyacetone phosphate [RHEA:18585]
Step 3 of 5: phosphoglycerate mutase (2,3-diphosphoglycerate-dependent) (EC 5.4.2.11); phosphoglycerate mutase (2,3-diphosphoglycerate-independent) (EC 5.4.2.12). Genes: gpmI (CTER_4785, S0FLW0)
  (2R)-2-phosphoglycerate = (2R)-3-phosphoglycerate [RHEA:15901]
Step 4 of 5: phosphopyruvate hydratase (EC 4.2.1.11). Genes: eno (CTER_4779, S0FMZ8)
  (2R)-2-phosphoglycerate = phosphoenolpyruvate + H2O [RHEA:10164]
Step 5 of 5: pyruvate kinase (EC 2.7.1.40). Genes: CTER_0649 (S0FV70)
  pyruvate + ATP = phosphoenolpyruvate + ADP + H(+) [RHEA:18157]

Pathway: glycolysis (carbohydrate degradation) in Ruminiclostridium cellobioparum subsp. termitidis CT1112.
